7,8-dihydroneopterin triphosphate biosynthesis in Tenacibaculum skagerrakense

Class: Cofactor biosynthesis. Proteins placed by automatic annotation (unreviewed entries).

Sub-pathway: 7,8-dihydroneopterin triphosphate from GTP
Step 1 of 1: GTP cyclohydrolase I (EC 3.5.4.16). Genes: folE (EV195_102203, A0A4R2NZA4)
  GTP + H2O = 7,8-dihydroneopterin 3'-triphosphate + formate + H(+) [RHEA:17473]
